MapMan bin: Protein homeostasis > proteolysis > metallopeptidase activities > FtsH endopeptidase activities > FtsH mitochondrial protease complexes > FtsH3/10 matrix-AAA protease heterodimers > component prohibitin
Species: Panicum hallii
Database: MapMan bin assignment (PLAZA 5.0)
Identifier: 19.4.5.8.1.2.2
Parent bin: Protein homeostasis > proteolysis > metallopeptidase activities > FtsH endopeptidase activities > FtsH mitochondrial protease complexes > FtsH3/10 matrix-AAA protease heterodimers

Genes assigned to this bin (2):
- Pahal.1G282900
- Pahal.7G179800
